One subsystem of AGORA2 Blautia wexlerae ERR1204036, a genome-scale metabolic model of Blautia wexlerae ERR1204036, version 2.01: 17 reactions and 15 genes.

- L-aspartate + Water + O2 => Hydrogen peroxide + Ammonium + Oxaloacetate in the cytosol. L-aspartate oxidase (EC 1.4.3.16), encoded by ERR1204036.contigs.RAST.CDS.1704 or ERR1204036.contigs.RAST.CDS.183. MetaNetX MNXR81763.
- L-aspartate + Fumarate => proton + Iminoaspartate + Succinate in the cytosol. L-aspartate oxidase (EC 1.4.3.16), no gene assigned.
- Dihydroxyacetone phosphate + Iminoaspartate => 2 Water + hydrogenphosphate + quinolinate(2-) in the cytosol. quinolinate synthase (EC 4.1.99.-), encoded by ERR1204036.contigs.RAST.CDS.1701. MetaNetX MNXR84092.
- 2 proton + 5-Phospho-alpha-D-ribose 1-diphosphate + quinolinate(2-) => Carbon dioxide + Nicotinate D-ribonucleotide + Diphosphate in the cytosol. Nicotinate-Nucleotide Diphosphorylase (Carboxylating) (EC 2.4.2.19), encoded by ERR1204036.contigs.RAST.CDS.1703. Rhea 12736; KEGG R03348; MetaNetX MNXR101980.
- ATP + proton + Nicotinate D-ribonucleotide => Deamino-NAD+ + Diphosphate in the cytosol. Nicotinate-Nucleotide Adenylyltransferase (EC 2.7.7.1, 2.7.7.18), encoded by ERR1204036.contigs.RAST.CDS.3509. Rhea 22863; KEGG R03005; MetaNetX MNXR101978.
- ATP + Deamino-NAD+ + Ammonium => AMP + proton + Nicotinamide adenine dinucleotide + Diphosphate in the cytosol. NAD synthase (nh3) (EC 6.3.1.5, 6.3.5.1), encoded by ERR1204036.contigs.RAST.CDS.2165 or ERR1204036.contigs.RAST.CDS.1412. Rhea 21191; KEGG R00189; MetaNetX MNXR101897.
- ATP + Deamino-NAD+ + L-glutamine + Water => AMP + L-glutamate + proton + Nicotinamide adenine dinucleotide + Diphosphate in the cytosol. NAD Synthase (Glutamine-Hydrolysing) (EC 6.3.5.1), encoded by ERR1204036.contigs.RAST.CDS.1412. Rhea 24387; KEGG R00257; MetaNetX MNXR97678.
- 5,6-Dimethylbenzimidazole + Nicotinate D-ribonucleotide => N1-(5-Phospho-alpha-D-ribosyl)-5,6-dimethylbenzimidazole + proton + Nicotinate in the cytosol. Nicotinate-nucleotide dimethylbenzimidazole phosphoribosyltransferase (EC 2.4.2.21), encoded by ERR1204036.contigs.RAST.CDS.2075. MetaNetX MNXR3837.
- proton + Nicotinate + 5-Phospho-alpha-D-ribose 1-diphosphate => Nicotinate D-ribonucleotide + Diphosphate in the cytosol. NAPRTase (EC 2.4.2.11), encoded by ERR1204036.contigs.RAST.CDS.1818. MetaNetX MNXR101910.
- Water + Nicotinate D-ribonucleotide => Nicotinate D-ribonucleoside + hydrogenphosphate in the cytosol. Nicotinate D-Ribonucleotide Phosphohydrolase (EC 3.1.3.-, 3.1.3.5), encoded by ERR1204036.contigs.RAST.CDS.1143. Rhea 30938; KEGG R03346; MetaNetX MNXR102027.
- proton + Nicotinate + alpha-D-Ribose 1-phosphate <=> Nicotinate D-ribonucleoside + hydrogenphosphate in the cytosol. nucleotide phosphatase (EC 2.4.2.1), encoded by ERR1204036.contigs.RAST.CDS.698. MetaNetX MNXR3856.
- L-aspartate + O2 => Hydrogen peroxide + proton + Iminoaspartate in the cytosol. L-aspartate oxidase (EC 1.4.3.16), encoded by ERR1204036.contigs.RAST.CDS.183 or ERR1204036.contigs.RAST.CDS.1704. MetaNetX MNXR81767.
- ATP + Nicotinamide adenine dinucleotide => ADP + proton + Nicotinamide adenine dinucleotide phosphate in the cytosol. NAD Kinase (EC 2.7.1.23), encoded by ERR1204036.contigs.RAST.CDS.917. Rhea 18632; KEGG R00104; MetaNetX MNXR101882.
- dTTP + Nicotinamide adenine dinucleotide => dTDP + proton + Nicotinamide adenine dinucleotide phosphate in the cytosol. NAD kinase (dTTP) (EC 2.7.1.23), encoded by ERR1204036.contigs.RAST.CDS.917. MetaNetX MNXR94325.
- hydrogenphosphate + N-Ribosylnicotinamide <=> proton + Nicotinamide + alpha-D-Ribose 1-phosphate in the cytosol. Purine-Nucleoside Phosphorylase (EC 2.4.2.-, 2.4.2.1), encoded by ERR1204036.contigs.RAST.CDS.698. KEGG R02294; MetaNetX MNXR103048.
- proton + Nicotinamide + 5-Phospho-alpha-D-ribose 1-diphosphate => NMN + Diphosphate in the cytosol. Nicotinamide Ribotide (NMN) Synthetase (EC 2.4.2.12), encoded by ERR1204036.contigs.RAST.CDS.2169. Rhea 16152; KEGG R01271; MetaNetX MNXR101911.
- Water + Nicotinamide => Nicotinate + Ammonium in the cytosol. nicotinamidase (EC 3.5.1.19), encoded by ERR1204036.contigs.RAST.CDS.2174 or ERR1204036.contigs.RAST.CDS.988. MetaNetX MNXR83458.

Genes: ERR1204036.contigs.RAST.CDS.1704, ERR1204036.contigs.RAST.CDS.183, ERR1204036.contigs.RAST.CDS.917, ERR1204036.contigs.RAST.CDS.2165, ERR1204036.contigs.RAST.CDS.1412, ERR1204036.contigs.RAST.CDS.1818, ERR1204036.contigs.RAST.CDS.2169, ERR1204036.contigs.RAST.CDS.2174, ERR1204036.contigs.RAST.CDS.988, ERR1204036.contigs.RAST.CDS.3509, ERR1204036.contigs.RAST.CDS.2075, ERR1204036.contigs.RAST.CDS.1703, ERR1204036.contigs.RAST.CDS.698, ERR1204036.contigs.RAST.CDS.1143, ERR1204036.contigs.RAST.CDS.1701

Subsystem: NAD metabolism